GDP-L-fucose biosynthesis via de novo pathway in Wenyingzhuangia fucanilytica

Class: Nucleotide-sugar biosynthesis. Proteins placed by automatic annotation (unreviewed entries).

Sub-pathway: GDP-L-fucose from GDP-alpha-D-mannose
Step 2 of 2: GDP-L-fucose synthase (EC 1.1.1.271). Genes: fcl (AXE80_11250, A0A1B1Y7R5)
  GDP-beta-L-fucose + NADP(+) = GDP-4-dehydro-alpha-D-rhamnose + NADPH + H(+) [RHEA:18885]
